L-lysine biosynthesis via DAP pathway in Sphingorhabdus profundilacus

Class: Amino-acid biosynthesis. Proteins placed by automatic annotation (unreviewed entries).

Sub-pathway: (S)-tetrahydrodipicolinate from L-aspartate
Step 1 of 4: aspartate kinase (EC 2.7.2.4). Genes: EUU23_01280 (A0A6I4LSC8)
  L-aspartate + ATP = 4-phospho-L-aspartate + ADP [RHEA:23776]
Step 2 of 4: aspartate-semialdehyde dehydrogenase (EC 1.2.1.11). Genes: asd (EUU23_02850, A0A6I4LWY0)
  L-aspartate 4-semialdehyde + phosphate + NADP(+) = 4-phospho-L-aspartate + NADPH + H(+) [RHEA:24284]
Step 3 of 4: 4-hydroxy-tetrahydrodipicolinate synthase (EC 4.3.3.7). Genes: dapA (EUU23_06050, A0A6I4LYW2)
  L-aspartate 4-semialdehyde + pyruvate = (2S,4S)-4-hydroxy-2,3,4,5-tetrahydrodipicolinate + H2O + H(+) [RHEA:34171]
Step 4 of 4: 4-hydroxy-tetrahydrodipicolinate reductase (EC 1.17.1.8). Genes: dapB (EUU23_01445, A0A6I4LX33)
  (S)-2,3,4,5-tetrahydrodipicolinate + NAD(+) + H2O = (2S,4S)-4-hydroxy-2,3,4,5-tetrahydrodipicolinate + NADH + H(+) [RHEA:35323]
  (S)-2,3,4,5-tetrahydrodipicolinate + NADP(+) + H2O = (2S,4S)-4-hydroxy-2,3,4,5-tetrahydrodipicolinate + NADPH + H(+) [RHEA:35331]

Sub-pathway: LL-2,6-diaminopimelate from (S)-tetrahydrodipicolinate (succinylase route)
Step 1 of 3: 2,3,4,5-tetrahydropyridine-2,6-dicarboxylate N-succinyltransferase (EC 2.3.1.117). Genes: dapD (EUU23_12975, A0A6I4M7B7)
  (S)-2,3,4,5-tetrahydrodipicolinate + succinyl-CoA + H2O = (S)-2-succinylamino-6-oxoheptanedioate + CoA [RHEA:17325]
Step 3 of 3: succinyl-diaminopimelate desuccinylase (EC 3.5.1.18). Genes: dapE (EUU23_01545, A0A6I4LX49)
  N-succinyl-(2S,6S)-2,6-diaminopimelate + H2O = (2S,6S)-2,6-diaminopimelate + succinate [RHEA:22608]

Sub-pathway: DL-2,6-diaminopimelate from LL-2,6-diaminopimelate
Step 1 of 1: diaminopimelate epimerase (EC 5.1.1.7). Genes: dapF (EUU23_02800, A0A6I4LWW7)
  (2S,6S)-2,6-diaminopimelate = meso-2,6-diaminopimelate [RHEA:15393]

Sub-pathway: L-lysine from DL-2,6-diaminopimelate
Step 1 of 1: diaminopimelate decarboxylase (EC 4.1.1.20). Genes: lysA (EUU23_09495, A0A6I4LYH9)
  meso-2,6-diaminopimelate + H(+) = L-lysine + CO2 [RHEA:15101]
